Organism: Carica papaya
Source: MapMan bin assignment (PLAZA 5.0)

Genes assigned to this bin (1):
- Cpa.g.sc74.56

MapMan bin: Cell cycle organisation > organelle division > plastid division > peptidoglycan system > UDP-N-acetylmuramic acid pentapeptide formation > enzyme MurE
Identifier: 13.6.1.8.2.3
Parent bin: Cell cycle organisation > organelle division > plastid division > peptidoglycan system > UDP-N-acetylmuramic acid pentapeptide formation
